Lysosome - Agelaius tricolor (tricolored blackbird)
KEGG pathway atrc04142
Organism: Agelaius tricolor (tricolored blackbird) (Eukaryotes > Animals > Birds > Passeriformes)
Genes are placed on KEGG's reference pathway by orthology. The organism may not use every step.
Only part of this genome's gene assignments is listed here.
Class: Cellular Processes > Transport and catabolism

Lysosomes are membrane-delimited organelles in animal cells serving as the cell's main digestive compartment to which all sorts of macromolecules are delivered for degradation. They contain more than 40 hydrolases in an acidic environment (pH of about 5). After synthesis in the ER, lysosomal enzymes are decorated with mannose-6-phosphate residues, which are recognized by mannose-6-phosphate receptors in the trans-Golgi network. They are packaged into clathrin-coated vesicles and are transported to late endosomes. Substances for digestion are acquired by the lysosomes via a series of processes including endocytosis, phagocytosis, and autophagy.

Genes
  PIKFYVE (139593625): 1-phosphatidylinositol 3-phosphate 5-kinase isoform X1 [K00921; EC 2.7.1.150]
  PPT2 (139586246): palmitoyl-protein thioesterase [K01074; EC 3.1.2.22]
  PPT1 (139603000): palmitoyl-protein thioesterase [K01074; EC 3.1.2.22]
  NAGPA (139598309): N-acetylglucosamine-1-phosphodiester alpha-N-acetylglucosaminidase [K01125; EC 3.1.4.45]
  GALNS (139596505): N-acetylgalactosamine-6-sulfatase [K01132; EC 3.1.6.4]
  ARSA (139588632): arylsulfatase A [K01134; EC 3.1.6.8]
  ARSB (139589133): arylsulfatase B [K01135; EC 3.1.6.12]
  IDS (139597320): iduronate 2-sulfatase [K01136; EC 3.1.6.13]
  GNS (139588314): N-acetylglucosamine-6-sulfatase [K01137; EC 3.1.6.14]
  DNASE2B (139594381): deoxyribonuclease II [K01158; EC 3.1.22.1]
  NEU1 (139586857): sialidase-1 [K01186; EC 3.2.1.18]
  GLA (139597371): alpha-galactosidase [K01189; EC 3.2.1.22]
  MANBA (139592252): beta-mannosidase [K01192; EC 3.2.1.25]
  GUSB (139600135): beta-glucuronidase [K01195; EC 3.2.1.31]
  139588717: hyaluronoglucosaminidase [K01197; EC 3.2.1.35]
  SPAM1 (139588718): hyaluronoglucosaminidase [K01197; EC 3.2.1.35]
  139595944: hyaluronoglucosaminidase [K01197; EC 3.2.1.35]
  HYAL1 (139595992): hyaluronoglucosaminidase [K01197; EC 3.2.1.35]
  HYAL2 (139595994): hyaluronoglucosaminidase [K01197; EC 3.2.1.35]
  GALC (139589857): galactosylceramidase [K01202; EC 3.2.1.46]
  NAGA (139588081): alpha-N-acetylgalactosaminidase [K01204; EC 3.2.1.49]
  NAGLU (139601634): alpha-N-acetylglucosaminidase [K01205; EC 3.2.1.50]
  FUCA2 (139593461): alpha-L-fucosidase [K01206; EC 3.2.1.51]
  FUCA1 (139602918): alpha-L-fucosidase [K01206; EC 3.2.1.51]
  IDUA (139588888): L-iduronidase [K01217; EC 3.2.1.76]
  CTSC (139592702): cathepsin C [K01275; EC 3.4.14.1]
  TPP1 (139591435): tripeptidyl-peptidase I [K01279; EC 3.4.14.9]
  CTSB (139599888): cathepsin B isoform X1 [K01363; EC 3.4.22.1]
  CTSL (139588955): cathepsin L [K01365; EC 3.4.22.15]
  CTSH (139596678): cathepsin H [K01366; EC 3.4.22.16]
  CTSS (139585085): cathepsin S [K01368; EC 3.4.22.27]
  LGMN (139589825): legumain [K01369; EC 3.4.22.34]
  CTSK (139585076): cathepsin K [K01371; EC 3.4.22.38]
  139586645: cathepsin D [K01379; EC 3.4.23.5]
  CTSD (139590290): cathepsin D [K01379; EC 3.4.23.5]
  139588286: cathepsin E [K01382; EC 3.4.23.34]
  CTSE (139601169): cathepsin E [K01382; EC 3.4.23.34]
  AGA (139592373): N4-(beta-N-acetylglucosaminyl)-L-asparaginase [K01444; EC 3.5.1.26]
  SGSH (139601945): N-sulfoglucosamine sulfohydrolase [K01565; EC 3.10.1.1]
  ATP6V1H (139586218): V-type H+-transporting ATPase subunit H [K02144]
  ATP6V1A (139592876): V-type H+-transporting ATPase subunit A [K02145; EC 7.1.2.2]
  139605367: V-type H+-transporting ATPase subunit A [K02145; EC 7.1.2.2]
  ATP6V0D1 (139596353): V-type H+-transporting ATPase subunit d [K02146]
  ATP6V0D2 (139600886): V-type H+-transporting ATPase subunit d [K02146]
  ATP6V1B2 (139603745): V-type H+-transporting ATPase subunit B [K02147]
  ATP6V1B1 (139604622): V-type H+-transporting ATPase subunit B [K02147]
  ATP6V1C1 (139587297): V-type H+-transporting ATPase subunit C [K02148]
  ATP6V1C2 (139596496): V-type H+-transporting ATPase subunit C [K02148]
  ATP6V1D (139590048): V-type H+-transporting ATPase subunit D [K02149]
  ATP6V1E1 (139587707): V-type H+-transporting ATPase subunit E [K02150]
  ATP6V1F (139585645): V-type H+-transporting ATPase subunit F [K02151]
  ATP6V1G3 (139594236): V-type H+-transporting ATPase subunit G [K02152]
  ATP6V1G1 (139603119): V-type H+-transporting ATPase subunit G [K02152]
  ATP6V0E1 (139597842): V-type H+-transporting ATPase subunit e [K02153]
  ATP6V0E2 (139599261): V-type H+-transporting ATPase subunit e [K02153]
  ATP6V0A4 (139588651): V-type H+-transporting ATPase subunit a [K02154]
  TCIRG1 (139590430): V-type H+-transporting ATPase subunit a [K02154]
  ATP6V0A2 (139598508): V-type H+-transporting ATPase subunit a [K02154]
  ATP6V0A1 (139601636): V-type H+-transporting ATPase subunit a [K02154]
  ATP6V0C (139598330): V-type H+-transporting ATPase 16kDa proteolipid subunit [K02155]
  ATP6V0B (139594426): V-type H+-transporting ATPase 21kDa proteolipid subunit [K03661]
  139588419: V-type H+-transporting ATPase S1 subunit [K03662]
  LAMTOR3 (139592262): ragulator complex protein LAMTOR3 [K04370]
  CLTA (139588870): clathrin light chain A [K04644]
  CLTB (139597794): clathrin light chain B [K04645]
  CLTCL1 (139598713): clathrin heavy chain [K04646]
  CLTC (139600102): clathrin heavy chain [K04646]
  MCOLN1 (139585735): mucolipin 1 [K04992]
  MCOLN2 (139594373): mucolipin 2 [K04993]
  CLCN7 (139598244): chloride channel 7 [K05016]
  TLR3 (139592404): toll-like receptor 3 [K05401]
  139591667: toll-like receptor 7 [K05404]
  TLR7 (139591668): toll-like receptor 7 [K05404]
  ABCA2 (139603116): ATP-binding cassette, subfamily A (ABC1), member 2 [K05642]
  ABCA5 (139602042): ATP-binding cassette, subfamily A (ABC1), member 5 [K05648]
  PLA2G15 (139596291): lysophospholipase III [K06129; EC 3.1.1.5]
  CD63 (139586820): CD63 antigen [K06497]
  LAMP2 (139597277): lysosomal-associated membrane protein 1/2 [K06528]
  CD164 (139595475): CD164 antigen [K06546]
  LAMP3 (139595069): lysosomal-associated membrane protein 3 [K06562]
  IGF2R (139594229): insulin-like growth factor 2 receptor [K06564]
  MTOR (139600534): serine/threonine-protein kinase mTOR [K07203; EC 2.7.11.1]
  RPTOR (139602043): regulatory associated protein of mTOR [K07204]
  RAB7A (139595894): Ras-related protein Rab-7A [K07897; EC 3.6.5.2]
  ARL8B (139595732): ADP-ribosylation factor-like protein 8 [K07955]
  ARL8A (139601416): ADP-ribosylation factor-like protein 8 [K07955]
  SLC2A6 (139603273): MFS transporter, SP family, solute carrier family 2 (facilitated glucose transporter), member 6 [K08144]
  GNPTAB (139587797): UDP-N-acetylglucosamine-lysosomal-enzyme [K08239; EC 2.7.8.17]
  MLST8 (139598424): target of rapamycin complex subunit LST8 [K08266]
  BLOC1S4 (139604758): biogenesis of lysosome-related organelles complex 1 subunit 4 [K08366]
  STX17 (139604683): syntaxin 17 [K08491]
  SNAP29 (139598710): synaptosomal-associated protein 29 [K08509]
  VAMP8 (139585236): vesicle-associated membrane protein 8 [K08512]
  VAMP7 (139597448): vesicle-associated membrane protein 7 [K08515]
  CTSZ (139599359): cathepsin X [K08568; EC 3.4.18.1]
  MITF (139595767): microphthalmia-associated transcription factor [K09455]
  GNPTG (139598382): N-acetylglucosamine-1-phosphate transferase, gamma subunit [K10087]
  139592765: cation-dependent mannose-6-phosphate receptor [K10089]
  HGSNAT (139592201): heparan-alpha-glucosaminide N-acetyltransferase [K10532; EC 2.3.1.78]
  139598337: telomere length regulation protein [K11137]
  AP2A2 (139590284): AP-2 complex subunit alpha [K11824]
  AP2B1 (139600074): AP-2 complex subunit beta-1 [K11825]
  AP2M1 (139595044): AP-2 complex subunit mu-1 [K11826]
  139586489: AP-2 complex subunit sigma-like isoform X1 [K11827]
  SLC17A5 (139598367): MFS transporter, ACS family, solute carrier family 17 (sodium-dependent inorganic phosphate cotransporter), member 5 [K12301]
  ENTPD4 (139603858): ectonucleoside triphosphate diphosphohydrolase 4 [K12305; EC 3.6.1.6]
  MFSD8 (139602430): MFS transporter, DHA1 family, ceroid-lipofuscinosis neuronal protein 7 [K12307]
  GLB1 (139591199): beta-galactosidase [K12309; EC 3.2.1.23]
  CTBS (139594377): di-N-acetylchitobiase [K12310; EC 3.2.1.-]
  MAN2B1 (139585916): lysosomal alpha-mannosidase [K12311; EC 3.2.1.24]
  139598063: lysosomal alpha-glucosidase [K12316; EC 3.2.1.20]
  GAA (139601907): lysosomal alpha-glucosidase [K12316; EC 3.2.1.20]
  SLC11A1 (139593796): natural resistance-associated macrophage protein 1 [K12347]
  ASAH1 (139592412): acid ceramidase [K12348; EC 3.5.1.23]
  SMPD1 (139591442): sphingomyelin phosphodiesterase [K12350; EC 3.1.4.12]
  CLN6 (139596695): ceroid-lipofuscinosis neuronal protein 6 [K12359]
  CLN8 (139597135): ceroid-lipofuscinosis neuronal protein 8 [K12360]
  HEXB (139589098): hexosaminidase [K12373; EC 3.2.1.52]
  HEXA (139597019): hexosaminidase [K12373; EC 3.2.1.52]
  PSAP (139595369): saposin [K12382]
  139595372: saposin [K12382]
  GM2A (139597742): ganglioside GM2 activator [K12383]
  SCARB2 (139591989): lysosome membrane protein 2 [K12384]
  NPC1 (139585479): NPC intracellular cholesterol transporter 1 [K12385]
  CTNS (139600169): cystinosin [K12386]
  LAPTM4B (139587330): lysosomal-associated transmembrane protein [K12387]
  LAPTM4A (139596146): lysosomal-associated transmembrane protein [K12387]
  LAPTM5 (139602894): lysosomal-associated transmembrane protein [K12387]
  CLN3 (139586202): battenin [K12389]
  CLN5 (139591861): ceroid-lipofuscinosis neuronal protein 5 [K12390]
  AP1G1 (139596551): AP-1 complex subunit gamma-1 [K12391]
  AP1B1 (139598849): AP-1 complex subunit beta-1 [K12392]
  AP1M2 (139585893): AP-1 complex subunit mu [K12393]
  AP1M1 (139602308): AP-1 complex subunit mu [K12393]
  139585996: AP-1 complex subunit sigma 1/2 [K12394]
  AP1S2 (139591650): AP-1 complex subunit sigma 1/2 [K12394]
  AP1S3 (139594884): AP-1 complex subunit sigma-3 [K12395]
  AP3D1 (139602342): AP-3 complex subunit delta [K12396]
  AP3B1 (139589128): AP-3 complex subunit beta [K12397]
  AP3B2 (139597026): AP-3 complex subunit beta [K12397]
  AP3S1 (139588779): AP-3 complex subunit sigma [K12399]
  AP3S2 (139596663): AP-3 complex subunit sigma [K12399]
  AP4E1 (139596873): AP-4 complex subunit epsilon-1 [K12400]
  AP4B1 (139601370): AP-4 complex subunit beta-1 [K12401]
  AP4M1 (139585988): AP-4 complex subunit mu-1 [K12402]
  AP4S1 (139589984): AP-4 complex subunit sigma-1 [K12403]
  GGA1 (139587994): ADP-ribosylation factor-binding protein GGA [K12404]
  GGA2 (139598402): ADP-ribosylation factor-binding protein GGA [K12404]
  GGA3 (139602609): ADP-ribosylation factor-binding protein GGA [K12404]
  CTSA (139599405): cathepsin A (carboxypeptidase C) [K13289; EC 3.4.16.5]
  NPC2 (139589930): Niemann-Pick C2 protein [K13443]
  TPCN2 (139585498): two pore calcium channel protein 2 [K14077]
  SLC36A4 (139592692): solute carrier family 36 (proton-coupled amino acid transporter) [K14209]
  139597743: solute carrier family 36 (proton-coupled amino acid transporter) [K14209]
  ACP2 (139590195): lysosomal acid phosphatase [K14410; EC 3.1.3.2]
  SLC15A4 (139598497): solute carrier family 15 (peptide/histidine transporter), member 3/4 [K14638]
  SLC38A9 (139589203): solute carrier family 38 (sodium-coupled neutral amino acid transporter), member 9 [K14995]
  SLC29A1 (139590767): solute carrier family 29 (equilibrative nucleoside transporter), member 1/2/3 [K15014]
  SLC29A3 (139595374): solute carrier family 29 (equilibrative nucleoside transporter), member 1/2/3 [K15014]
  139597430: Ras-related GTP-binding protein A/B [K16185]
  RRAGD (139598840): Ras-related GTP-binding protein C/D [K16186]
  RRAGC (139603023): Ras-related GTP-binding protein C/D [K16186]
  BLOC1S2 (139595579): biogenesis of lysosome-related organelles complex 1 subunit 2 [K16750]
  TPCN1 (139598733): two pore calcium channel protein 1 [K16896]
  VPS26A (139595357): vacuolar protein sorting-associated protein 26A/B [K18466]
  VPS26B (139601041): vacuolar protein sorting-associated protein 26A/B [K18466]
  VPS29 (139598572): vacuolar protein sorting-associated protein 29 [K18467]
  VPS35 (139596239): vacuolar protein sorting-associated protein 35 [K18468]
  AP5Z1 (139598037): AP-5 complex subunit zeta-1 [K19025]
  SPG11 (139596666): spatacsin [K19026]
  ZFYVE26 (139590051): zinc finger FYVE domain-containing protein 26 [K19027]
  LITAF (139598193): lipopolysaccharide-induced tumor necrosis factor-alpha factor [K19363]
  VPS13A (139588986): vacuolar protein sorting-associated protein 13A/C [K19525]
  VPS13C (139597058): vacuolar protein sorting-associated protein 13A/C [K19525]
  SNAPIN (139585097): SNARE-associated protein Snapin [K20002]
  OSBPL1A (139585536): oxysterol-binding protein-related protein 1/2 [K20174]
  OSBPL2 (139599307): oxysterol-binding protein-related protein 1/2 [K20174]
  VPS11 (139600863): vacuolar protein sorting-associated protein 11 [K20179]
  VPS16 (139604672): vacuolar protein sorting-associated protein 16 [K20180]
  VPS18 (139590161): vacuolar protein sorting-associated protein 18 [K20181]
  VPS33A (139598563): vacuolar protein sorting-associated protein 33A [K20182]
  VPS39 (139590128): Vam6/Vps39-like protein vacuolar protein sorting-associated protein 39 [K20183]
  VPS41 (139591301): vacuolar protein sorting-associated protein 41 [K20184]
  BLOC1S6 (139596851): biogenesis of lysosome-related organelles complex 1 subunit 6 [K20188]
  DTNBP1 (139601976): dysbindin [K20189]
  LAMTOR1 (139593026): ragulator complex protein LAMTOR1 [K20397]
  LAMTOR2 (139605487): ragulator complex protein LAMTOR2 [K20398]
  LAMTOR4 (139586585): ragulator complex protein LAMTOR4 [K20399]
  DEPTOR (139587391): DEP domain-containing mTOR-interacting protein [K20402]
  139599466: DEP domain-containing mTOR-interacting protein [K20402]
  TTI1 (139599579): TELO2-interacting protein 1 [K20403]
  OSBP (139590534): oxysterol-binding protein 1 [K20456]
  OSBPL3 (139591067): oxysterol-binding protein-related protein 3/6/7 [K20463]
  OSBPL6 (139593646): oxysterol-binding protein-related protein 3/6/7 [K20463]
  OSBPL7 (139601446): oxysterol-binding protein-related protein 3/6/7 [K20463]
  OSBPL5 (139590309): oxysterol-binding protein-related protein 5 [K20464]
  KXD1 (139602080): KxDL motif-containing protein 1 [K20818]
  BORCS5 (139587767): BLOC-1 related complex subunit 5 [K20819]
  BORCS6 (139604783): BLOC-1 related complex subunit 6 [K20820]
  BORCS7 (139599149): BLOC-1 related complex subunit 7 [K20821]
  BORCS8 (139602379): BLOC-1 related complex subunit 8 [K20822]
  SLC11A2 (139604802): natural resistance-associated macrophage protein 2 [K21398]
  FIG4 (139595555): phosphatidylinositol 3,5-bisphosphate 5-phosphatase [K22913; EC 3.1.3.-]
  PLEKHM1 (139601608): pleckstrin homology domain-containing family M member 1 [K23282]
  OSTM1 (139595729): osteopetrosis-associated transmembrane protein 1 (chloride channel 7 beta subunit) [K23863]
  DMXL1 (139588773): rabconnectin-3a [K24155]
  DMXL2 (139596868): rabconnectin-3a [K24155]
  ROGDI (139598345): protein rogdi [K24628]
  WDR7 (139585770): rabconnectin-3b [K24738]
  TMEM175 (139588884): TMEM175 potassium channel family protein [K24915]
  NCOA7 (139594851): nuclear receptor coactivator 7 [K25442]
  GPR155 (139593661): lysosomal cholesterol signaling protein [K28455]
